AGORA2 Weissella koreensis KCTC 3621: NAD metabolism
Organism: Weissella koreensis KCTC 3621
9 reactions and 7 genes.

1. NAD Kinase, EC 2.7.1.23
   ATP + NAD+ → ADP + H+ + NADP+  (cytosol)
   Genes: JC2156_RS06045

2. NAD kinase (dTTP), EC 2.7.1.23
   dTTP + NAD+ → dTDP + H+ + NADP+  (cytosol)
   Genes: JC2156_RS06045

3. Purine-Nucleoside Phosphorylase, EC 2.4.2.-, 2.4.2.1
   phosphate + N-Ribosylnicotinamide ⇌ H+ + Nicotinamide + alpha-D-Ribose 1-phosphate  (cytosol)
   Genes: JC2156_RS00465

4. nicotinamidase, EC 3.5.1.19
   H2O + Nicotinamide → Nicotinate + Ammonium  (cytosol)
   Genes: JC2156_RS05150 or JC2156_RS05660

5. NAPRTase, EC 2.4.2.11
   H+ + Nicotinate + 5-Phospho-alpha-D-ribose 1-diphosphate → Nicotinate D-ribonucleotide + Diphosphate  (cytosol)
   Genes: JC2156_RS07715

6. Nicotinate-Nucleotide Adenylyltransferase, EC 2.7.7.1, 2.7.7.18
   ATP + H+ + Nicotinate D-ribonucleotide → Deamino-NAD+ + Diphosphate  (cytosol)
   Genes: JC2156_RS01595

7. NAD synthase (nh3), EC 6.3.1.5, 6.3.5.1
   ATP + Deamino-NAD+ + Ammonium → AMP + H+ + NAD+ + Diphosphate  (cytosol)
   Genes: JC2156_RS07710

8. Nicotinate-nucleotide dimethylbenzimidazole phosphoribosyltransferase, EC 2.4.2.21
   5,6-Dimethylbenzimidazole + Nicotinate D-ribonucleotide → N1-(5-Phospho-alpha-D-ribosyl)-5,6-dimethylbenzimidazole + H+ + Nicotinate  (cytosol)

9. nucleotide phosphatase, EC 2.4.2.1
   H+ + Nicotinate + alpha-D-Ribose 1-phosphate ⇌ Nicotinate D-ribonucleoside + phosphate  (cytosol)
   Genes: JC2156_RS00465